# RNA biosynthesis > transcriptional regulation > NF-Y transcription factor complex > component NF-YB

Organism: Lotus japonicus
Source: MapMan bin assignment (PLAZA 5.0)

Genes assigned to this bin (16):
Lj1g0001999, Lj1g0009917, Lj2g0006625, Lj4g0006016, Lj4g0009958, Lj4g0019665, Lj4g0025189, Lj5g0009230, Lj5g0015809, Lj5g0018496, Lj5g0021356, Lj6g0000035, Lj6g0008109, Lj6g0010798, LjContig00081g0026781, LjContig00312_ERROPOS870357g0014070

Identifier: 15.5.49.2
Parent bin: RNA biosynthesis > transcriptional regulation > NF-Y transcription factor complex
